AMP biosynthesis via de novo pathway in Varanus komodoensis

Class: Purine metabolism. Proteins placed by automatic annotation (unreviewed entries).

Sub-pathway: AMP from IMP
Step 1 of 2: adenylosuccinate synthase (EC 6.3.4.4). Genes: ADSSL1 (A0A8D2IJ44), ENSVKKG00000001579.1 (A0A8D2IWT2), ADSS (A0A8D2J7D2)
  IMP + L-aspartate + GTP = N(6)-(1,2-dicarboxyethyl)-AMP + GDP + phosphate + 2 H(+) [RHEA:15753]
Step 2 of 2: adenylosuccinate lyase (EC 4.3.2.2). Genes: ADSL (A0A8D2LN99)
  N(6)-(1,2-dicarboxyethyl)-AMP = fumarate + AMP [RHEA:16853]
  (2S)-2-[5-amino-1-(5-phospho-beta-D-ribosyl)imidazole-4-carboxamido]succinate = 5-amino-1-(5-phospho-beta-D-ribosyl)imidazole-4-carboxamide + fumarate [RHEA:23920]
Step 2 of 2: adenylosuccinate lyase (EC 4.3.2.2). Genes: ADSL (A0A8D2LQU1)
  (2S)-2-[5-amino-1-(5-phospho-beta-D-ribosyl)imidazole-4-carboxamido]succinate = 5-amino-1-(5-phospho-beta-D-ribosyl)imidazole-4-carboxamide + fumarate [RHEA:23920]
  N(6)-(1,2-dicarboxyethyl)-AMP = fumarate + AMP [RHEA:16853]
